Organism: Durio zibethinus
Source: MapMan bin assignment (PLAZA 5.0)

Genes assigned to this bin (1):
- Duzib132G0528

MapMan bin: Protein homeostasis > ubiquitin-proteasome system > membrane-associated protein degradation > ER-associated protein degradation (ERAD) > substrate processing > ubiquitin-binding adaptor (UFD3)
Identifier: 19.2.4.2.3.2
Parent bin: Protein homeostasis > ubiquitin-proteasome system > membrane-associated protein degradation > ER-associated protein degradation (ERAD) > substrate processing
